Organism: Deinococcus proteolyticus MRP. Proteins placed by automatic annotation (unreviewed entries).

Sub-pathway: glycine from L-threonine
Step 1 of 2: L-threonine 3-dehydrogenase (EC 1.1.1.103). Genes: tdh (Deipr_0611, F0RL00)
  L-threonine + NAD(+) = (2S)-2-amino-3-oxobutanoate + NADH + H(+) [RHEA:13161]

Pathway: L-threonine degradation via oxydo-reductase pathway (amino-acid degradation) in Deinococcus proteolyticus MRP.
